Path2Models BMID000000140520: Novobiocin biosynthesis
Organism: Medicago truncatula
1 reaction and 3 genes.
The model assigns no subsystems; reactions are grouped by the KEGG pathway of their KEGG reaction, so a group may be only a fragment of its pathway. Arrows are two-way because the pipeline did not curate directions.

1. L-tyrosine:2-oxoglutarate aminotransferase (MNXR32524_i), EC 2.6.1.1, 2.6.1.5, 2.6.1.57, 2.6.1.9
   2-oxoglutarate + L-tyrosine zwitterion ⇌ 3-(4-hydroxyphenyl)pyruvate + L-glutamate  (intracellular)
   Genes: MTR_8g061360 or MTR_4g080140 or MTR_8g091280